Gut microbiome atlas model msp_0609: Pentose phosphate pathway
Organism: unclassified Bacteroides (metagenomic species pangenome msp_0609)
13 reactions.
The model file names no subsystems; reactions are grouped by the subsystem or pathway that their identifiers have in BiGG, VMH, KEGG or MetaCyc, so a group may be only a fragment of its pathway.

1. ATP:D-ribose 5-phosphotransferase (rxn00772), EC 2.7.1.15
   ATP + D-Ribose → ADP + ribose-5-phosphate  (cytosol)

2. ATP:D-ribose-5-phosphate pyrophosphotransferase (rxn00770), EC 2.7.6.1
   ATP + ribose-5-phosphate → AMP + PRPP  (cytosol)

3. D-Ribose-5-phosphate ketol-isomerase (rxn00777), EC 5.3.1.6
   ribose-5-phosphate ⇌ D-Ribulose5-phosphate  (cytosol)

4. D-Ribulose-5-phosphate 3-epimerase (rxn01116), EC 5.1.3.1
   D-Ribulose5-phosphate ⇌ D-Xylulose5-phosphate  (cytosol)

5. D-Ribose 1,5-phosphomutase (rxn00778), EC 5.4.2.2, 5.4.2.7
   Ribose 1-phosphate ⇌ ribose-5-phosphate  (cytosol)

6. 2-Deoxy-D-ribose-5-phosphate acetaldehyde-lyase (rxn00784), EC 4.1.2.4
   deoxyribose-5-phosphate ⇌ Acetaldehyde + Glyceraldehyde3-phosphate  (cytosol)

7. Sedoheptulose-7-phosphate:D-glyceraldehyde-3-phosphate (rxn01200), EC 2.2.1.1
   Glyceraldehyde3-phosphate + Sedoheptulose7-phosphate → ribose-5-phosphate + D-Xylulose5-phosphate  (cytosol)

8. Sedoheptulose-7-phosphate:D-glyceraldehyde-3-phosphate (rxn01333), EC 2.2.1.2
   Glyceraldehyde3-phosphate + Sedoheptulose7-phosphate ⇌ D-fructose-6-phosphate + D-Erythrose4-phosphate  (cytosol)

9. 2-dehydro-3-deoxy-D-gluconate-6-phosphate (rxn03884), EC 4.1.2.14
   2-Keto-3-deoxy-6-phosphogluconate ⇌ Pyruvate + Glyceraldehyde3-phosphate  (cytosol)

10. ATP:2-dehydro-3-deoxy-D-gluconate 6-phosphotransferase (rxn01123), EC 2.7.1.45
   ATP + 2-keto-3-deoxygluconate → ADP + 2-Keto-3-deoxy-6-phosphogluconate  (cytosol)

11. 6-Phospho-D-glucono-1,5-lactone lactonohydrolase (rxn01476), EC 3.1.1.31
   H2O + 6-phospho-D-glucono-1-5-lactone → H+ + 6-Phospho-D-gluconate  (cytosol)

12. Deoxyribokinase (rxn01987), EC 2.7.1.15
   ADP + deoxyribose-5-phosphate ⇌ ATP + Thyminose  (cytosol)

13. glycerate kinase (rxn08647), EC 2.7.1.31
   ATP + Glycerate → ADP + 2-Phospho-D-glycerate  (cytosol)